# Pyrimidine metabolism - Tunturiibacter gelidiferens
KEGG pathway tgi00240
Organism: Tunturiibacter gelidiferens (Prokaryotes > Bacteria > Acidobacteriota > Tunturiibacter)
The steps and any description are KEGG's general ones. This genome's genes are matched to them by orthology.
Only part of this genome's gene assignments is listed here.
Class: Metabolism > Nucleotide metabolism

## Pyrimidine degradation, uracil => beta-alanine, thymine => 3-aminoisobutanoate (module M00046, complete in this genome)
(1) Uracil <=> 5,6-Dihydrouracil. 5,6-Dihydrouracil + NAD+ <=> Uracil + NADH + H+ (R00977, EC 1.3.1.1). Catalysed by dihydropyrimidine dehydrogenase (NAD+) subunit PreA: preA (RBB81_07835).
(2) 5,6-Dihydrouracil <=> 3-Ureidopropionate. 5,6-Dihydrouracil + H2O <=> 3-Ureidopropionate (R02269, EC 3.5.2.2). Catalysed by dihydropyrimidinase: hydA (RBB81_07830).
(3) 3-Ureidopropionate => beta-Alanine. Reaction R00905.
(4) New starting compound: Thymine <=> (R)-5,6-Dihydrothymine. (R)-5,6-Dihydrothymine + NAD+ <=> Thymine + NADH + H+ (R11026, EC 1.3.1.1). Catalysed by dihydropyrimidine dehydrogenase (NAD+) subunit PreA: preA.
(5) (R)-5,6-Dihydrothymine <=> (R)-3-Ureidoisobutyrate. (R)-5,6-Dihydrothymine + H2O <=> (R)-3-Ureidoisobutyrate (R03055, EC 3.5.2.2). Catalysed by dihydropyrimidinase: hydA.
(6) (R)-3-Ureidoisobutyrate => (R)-3-Amino-2-methylpropanoate. Reaction R04666.

## Pyrimidine deoxyribonucleotide biosynthesis, UDP => dTTP (module M00938, partly present)
(1) UDP => dUDP. Reaction R02018.
(2) dUDP <=> dUTP. ATP + dUDP <=> ADP + dUTP (R02331, EC 2.7.4.6). Catalysed by nucleoside-diphosphate kinase: ndk (RBB81_00585).
(3) dUTP => dUMP. dUTP + H2O <=> dUMP + Diphosphate (R02100, EC 3.6.1.23). Catalysed by dUTP diphosphatase: dut (RBB81_03555).
(4) dUMP => dTMP. Reaction R02101 or R06613.
(5) dTMP => dTDP. ATP + dTMP <=> ADP + dTDP (R02094, EC 2.7.4.9). Catalysed by dTMP kinase: tmk (RBB81_15340).
(6) dTDP <=> dTTP. ATP + dTDP <=> ADP + dTTP (R02093, EC 2.7.4.6). Catalysed by nucleoside-diphosphate kinase: ndk.

## Pyrimidine ribonucleotide biosynthesis, UMP => UDP/UTP,CDP/CTP (module M00052, partly present)
(1) UMP <=> UDP. ATP + UMP <=> ADP + UDP (R00158, EC 2.7.4.22). Catalysed by uridylate kinase: pyrH (RBB81_08170).
(2) UDP <=> UTP. ATP + UDP <=> ADP + UTP (R00156, EC 2.7.4.6). Catalysed by nucleoside-diphosphate kinase: ndk.
(3) UTP => CTP. Reaction R00571 or R00573.
(4) CTP <=> CDP. ATP + CDP <=> ADP + CTP (R00570, EC 2.7.4.6). Catalysed by nucleoside-diphosphate kinase: ndk.

## Further reactions
L-Glutamine => Carbamoyl phosphate. 2 ATP + L-Glutamine + HCO3- + H2O <=> 2 ADP + Orthophosphate + L-Glutamate + Carbamoyl phosphate (R00575, EC 6.3.5.5). Catalysed by carbamoyl-phosphate synthase large subunit: carB (RBB81_16110); carbamoyl-phosphate synthase small subunit: carA (RBB81_16120).
Orotidine 5'-phosphate => UMP. Orotidine 5'-phosphate <=> UMP + CO2 (R00965, EC 4.1.1.23). Catalysed by orotidine-5'-phosphate decarboxylase: pyrF (RBB81_15950).
Uracil => UMP. UMP + Diphosphate <=> Uracil + 5-Phospho-alpha-D-ribose 1-diphosphate (R00966, EC 2.4.2.9). Catalysed by pyrimidine operon attenuation protein / uracil phosphoribosyltransferase: pyrR (RBB81_06595).
dUMP => dUDP. ATP + dUMP <=> ADP + dUDP (R02098, EC 2.7.4.9). Catalysed by dTMP kinase: tmk.
dTTP => dTMP. dTTP + H2O <=> dTMP + Diphosphate (R11323, EC 3.6.1.9). Catalysed by nucleoside triphosphate diphosphatase: mazG (RBB81_12085).
UTP => UMP. UTP + H2O <=> UMP + Diphosphate (R00662, EC 3.6.1.9). Catalysed by nucleoside triphosphate diphosphatase: mazG.
CTP => CMP. CTP + H2O <=> CMP + Diphosphate (R00515, EC 3.6.1.9). Catalysed by nucleoside triphosphate diphosphatase: mazG.
Cytosine => Uracil. Cytosine + H2O <=> Uracil + Ammonia (R00974, EC 3.5.4.1). Catalysed by cytosine/creatinine deaminase: RBB81_06690.
CMP <=> CDP. ATP + CMP <=> ADP + CDP (R00512, EC 2.7.4.25). Catalysed by CMP/dCMP kinase: cmk (RBB81_20210).
dCDP <=> dCTP. ATP + dCDP <=> ADP + dCTP (R02326, EC 2.7.4.6). Catalysed by nucleoside-diphosphate kinase: ndk.
dCMP <=> dCDP. ATP + dCMP <=> ADP + dCDP (R01665, EC 2.7.4.25). Catalysed by CMP/dCMP kinase: cmk.
2'-Deoxy-5-hydroxymethylcytidine-5'-diphosphate => 2'-Deoxy-5-hydroxymethylcytidine-5'-triphosphate. 2'-Deoxy-5-hydroxymethylcytidine-5'-diphosphate + ATP <=> 2'-Deoxy-5-hydroxymethylcytidine-5'-triphosphate + ADP (R00139, EC 2.7.4.6). Catalysed by nucleoside-diphosphate kinase: ndk.
Deoxycytidine => Deoxyuridine. Deoxycytidine + H2O <=> Deoxyuridine + Ammonia (R02485, EC 3.5.4.5). Catalysed by cytidine deaminase: RBB81_18415.
dCTP => dUTP. dCTP + H2O <=> dUTP + Ammonia (R02325, EC 3.5.4.13). Catalysed by dCTP deaminase: dcd (RBB81_10025).
Cytidine => Uridine. Cytidine + H2O <=> Uridine + Ammonia (R01878, EC 3.5.4.5). Catalysed by cytidine deaminase: RBB81_18415.
5-Methylcytosine => Thymine. 5-Methylcytosine + H2O <=> Thymine + Ammonia (R01411, EC 3.5.4.1). Catalysed by cytosine/creatinine deaminase: RBB81_06690.

## Modules complete in this genome
Pyrimidine degradation, uracil => beta-alanine, thymine => 3-aminoisobutanoate (M00046)
